Thiamine biosynthesis in Gluconacetobacter diazotrophicus PA1 5 ATCC 49037

Genome GCF_000021325.1 (Alphaproteobacteria); 6 of 11 orthologous groups present.

- ThiC, 4-amino-2-methyl-5-hydroxymethylpyrimidine (HMP) synthase ThiC (COG0422; EC 4.1.99.17): GDIA_RS06935 (WP_012223163.1, 626 aa)
- ThiD, Hydroxymethylpyrimidine/phosphomethylpyrimidine kinase (COG0351; EC 2.7.1.49;EC 2.7.4.7): GDIA_RS05980 (WP_012223572.1, 269 aa)
- ThiS, Sulfur carrier protein ThiS (COG2104): GDIA_RS00055 (WP_012225291.1, 65 aa)
- ThiE, Thiamine monophosphate synthase (COG0352; EC 2.5.1.3): GDIA_RS00065 (WP_012225293.1, 202 aa), GDIA_RS07465 (WP_012222963.1, 212 aa)
- ThiG, Thiazole synthase ThiGH, ThiG subunit (COG2022; EC 2.8.1.10): GDIA_RS00060 (WP_012225292.1, 256 aa)
- ThiL, Thiamine monophosphate kinase (COG0611; EC 2.7.4.16): GDIA_RS17815 (WP_012225268.1, 324 aa)
Not found in this genome: ThiI (COG0301), ThiH (COG1060), ThiM (COG2145), ThiN (COG1564), ThiR (COG1992)
